A KEGG organism pathway
Organism: Leptospira cinconiae (Prokaryotes > Bacteria > Spirochaetota > Leptospira)
Derived from the reference map by orthology, which does not show that the pathway is active here.
Only part of this genome's gene assignments is listed here.

Genes
ligA (AB3N61_01035): DNA ligase (NAD+) [K01972; EC 6.5.1.2]
polA (AB3N61_15180): DNA polymerase I [K02335; EC 2.7.7.7]
AB3N61_08425: ATP-dependent helicase [K03657; EC 5.6.2.4]
uvrA (AB3N61_08480): excinuclease ABC subunit A [K03701]
uvrB (AB3N61_14100): excinuclease ABC subunit B [K03702]
uvrC (AB3N61_08305): excinuclease ABC subunit C [K03703]

This pathway is Nucleotide excision repair - Leptospira cinconiae.
KEGG pathway lcin03420
Class: Genetic Information Processing > Replication and repair
